NAD Metabolism in Chthoniobacter flavus Ellin428
Subsystem of EMBL GEMs Chthoniobacter flavus Ellin428, a genome-scale metabolic model of Chthoniobacter flavus Ellin428. It holds 6 reactions and 6 genes.
The model file names no subsystems; reactions are grouped by the subsystem or pathway that their identifiers have in BiGG, VMH, KEGG or MetaCyc, so a group may be only a fragment of its pathway.

1. Nicotinate-mononucleotide adenylyltransferase, EC 6.3.5.1
   ATP + Deamino-NAD+ + L-Glutamine + H2O -> AMP + L-Glutamate + H+ + NAD+ + Diphosphate  (cytosol)
   Genes: WP_006980046.1 or WP_083805007.1

2. Nicotinamide ribonucleotide phosphohydrolase, EC 3.1.3.5
   H2O + NMN -> Phosphate + N Ribosylnicotinamide C11H15N2O5  (cytosol)
   Genes: WP_006981452.1 or WP_006981853.1 or WP_083805187.1

3. Purine nucleoside phosphorylase, EC 2.4.2.1
   Phosphate + N Ribosylnicotinamide C11H15N2O5 <-> H+ + Nicotinamide + Alpha-D-Ribose 1-phosphate  (cytosol)
   Genes: WP_085951231.1

4. Nucleotide phosphatase, EC 2.4.2.1
   H+ + Nicotinate + Alpha-D-Ribose 1-phosphate -> Phosphate + Nicotinate D-ribonucleoside  (cytosol)
   Genes: WP_085951231.1

5. Nicotinate D-ribonucleotide synthase (ATP), EC 2.7.1.173
   ATP + Nicotinate D-ribonucleoside -> ADP + H+ + Nicotinate D-ribonucleotide  (cytosol)
   Genes: WP_006981452.1 or WP_083805187.1

6. 5'-nucleotidase, EC 3.1.3.5
   H2O + Nicotinate D-ribonucleotide -> Phosphate + Nicotinate D-ribonucleoside  (cytosol)
   Genes: WP_006981853.1

Genes: WP_006980046.1, WP_083805007.1, WP_006981452.1, WP_083805187.1, WP_006981853.1, WP_085951231.1